Organism: Bacteroides stercorirosoris. Proteins placed by automatic annotation (unreviewed entries).

Sub-pathway: L-valine from pyruvate
Step 1 of 4: acetolactate synthase (EC 2.2.1.6). Genes: SAMN05444350_12666 (A0A1M6J3T2), SAMN05444350_12665 (A0A1M6J3W6)
  2 pyruvate + H(+) = (2S)-2-acetolactate + CO2 [RHEA:25249]
Step 3 of 4: dihydroxy-acid dehydratase (EC 4.2.1.9). Genes: ilvD (SAMN05444350_12667, A0A1M6J3S6)
  (2R,3R)-2,3-dihydroxy-3-methylpentanoate = (S)-3-methyl-2-oxopentanoate + H2O [RHEA:27694]
  (2R)-2,3-dihydroxy-3-methylbutanoate = 3-methyl-2-oxobutanoate + H2O [RHEA:24809]
Step 4 of 4: branched-chain-amino-acid transaminase (EC 2.6.1.42). Genes: SAMN05444350_11137 (A0A1M6F5L3)
  L-isoleucine + 2-oxoglutarate = (S)-3-methyl-2-oxopentanoate + L-glutamate [RHEA:24801]
  L-valine + 2-oxoglutarate = 3-methyl-2-oxobutanoate + L-glutamate [RHEA:24813]
  L-leucine + 2-oxoglutarate = 4-methyl-2-oxopentanoate + L-glutamate [RHEA:18321]

Not placed at a step:
Other members. Genes: SAMN05444350_12663 (A0A1M6J3N1)

Pathway: L-valine biosynthesis (amino-acid biosynthesis) in Bacteroides stercorirosoris.
